A KEGG organism pathway
Organism: Drosophila simulans (Eukaryotes > Animals > Insects > Diptera)
Projected from a reference pathway through KEGG orthologs, so not all of it need apply to this organism.

Reactions:
- Morphine (BAN) => Morphine-3-glucuronide. Morphine + UDP-glucuronate <=> Morphine-3-glucuronide + UDP (R08262, EC 2.4.1.17). Catalysed by glucuronosyltransferase: Dsim_GD24083 (Dsimw501_GD24083), Dsim_GD24084 (Dsimw501_GD24084), Dsim_GD12307 (Dsimw501_GD12307), Dsim_GD21706 (Dsimw501_GD21706), Dsim_GD25513 (Dsimw501_GD25513), Dsim_GD23396 (Dsimw501_GD23396), Dsim_GD23245 (Dsimw501_GD23245), Dsim_GD16447 (Dsimw501_GD16447), Dsim_GD12034 (Dsimw501_GD12034), Dsim_GD18734 (Dsimw501_GD18734), Dsim_GD20680 (Dsimw501_GD20680), Dsim_GD20681 (Dsimw501_GD20681), Dsim_GD20683 (Dsimw501_GD20683), Dsim_GD20684 (Dsimw501_GD20684), Dsim_GD20686 (Dsimw501_GD20686), Dsim_GD23454 (Dsimw501_GD23454), Dsim_GD18859 (Dsimw501_GD18859), Dsim_GD24158 (Dsimw501_GD24158), Dsim_GD24159 (Dsimw501_GD24159), Dsim_GD24160 (Dsimw501_GD24160), Dsim_GD29191 (Dsimw501_GD29191), Dsim_GD20543 (Dsimw501_GD20543), Dsim_GD25117 (Dsimw501_GD25117), Dsim_GD25217 (Dsimw501_GD25217), Dsim_GD25218 (Dsimw501_GD25218), Dsim_GD27744 (Dsimw501_GD27744), Dsim_GD19978 (Dsimw501_GD19978).
- Morphine (BAN) => Morphine-6-glucuronide. Morphine + UDP-glucuronate <=> Morphine-6-glucuronide + UDP (R08263, EC 2.4.1.17). Catalysed by glucuronosyltransferase: Dsim_GD24083, Dsim_GD24084, Dsim_GD12307, Dsim_GD21706, Dsim_GD25513, Dsim_GD23396, Dsim_GD23245, Dsim_GD16447, Dsim_GD12034, Dsim_GD18734, Dsim_GD20680, Dsim_GD20681, Dsim_GD20683, Dsim_GD20684, Dsim_GD20686, Dsim_GD23454, Dsim_GD18859, Dsim_GD24158, Dsim_GD24159, Dsim_GD24160, Dsim_GD29191, Dsim_GD20543, Dsim_GD25117, Dsim_GD25217, Dsim_GD25218, Dsim_GD27744, Dsim_GD19978.
- Codeine (USP) => Codeine-6-glucuronide. UDP-glucuronate + Codeine <=> UDP + Codeine-6-glucuronide (R08261, EC 2.4.1.17). Catalysed by glucuronosyltransferase: Dsim_GD24083, Dsim_GD24084, Dsim_GD12307, Dsim_GD21706, Dsim_GD25513, Dsim_GD23396, Dsim_GD23245, Dsim_GD16447, Dsim_GD12034, Dsim_GD18734, Dsim_GD20680, Dsim_GD20681, Dsim_GD20683, Dsim_GD20684, Dsim_GD20686, Dsim_GD23454, Dsim_GD18859, Dsim_GD24158, Dsim_GD24159, Dsim_GD24160, Dsim_GD29191, Dsim_GD20543, Dsim_GD25117, Dsim_GD25217, Dsim_GD25218, Dsim_GD27744, Dsim_GD19978.
- Aldophosphamide => 4-Glutathionyl cyclophosphamide. Aldophosphamide + Glutathione <=> 4-Glutathionyl cyclophosphamide + H2O (R08280, EC 2.5.1.18). Catalysed by glutathione S-transferase: Dsim_GD10955 (Dsimw501_GD10955), Dsim_GD11370 (Dsimw501_GD11370), Dsim_GD11371 (Dsimw501_GD11371), Dsim_GD11372 (Dsimw501_GD11372), Dsim_GD11373 (Dsimw501_GD11373), Dsim_GD11374 (Dsimw501_GD11374), Dsim_GD11375 (Dsimw501_GD11375), Dsim_GD11376 (Dsimw501_GD11376), Dsim_GD11377 (Dsimw501_GD11377), Dsim_GD11378 (Dsimw501_GD11378), Dsim_GD11388 (Dsimw501_GD11388), Dsim_GD17126 (Dsimw501_GD17126), Dsim_GD28064 (Dsimw501_GD28064), Dsim_GD28466 (Dsimw501_GD28466), Dsim_GD25394 (Dsimw501_GD25394), Dsim_GD24922 (Dsimw501_GD24922), Dsim_GD17191 (Dsimw501_GD17191), Dsim_GD17192 (Dsimw501_GD17192), Dsim_GD17492 (Dsimw501_GD17492), Dsim_GD17510 (Dsimw501_GD17510), Dsim_GD28233 (Dsimw501_GD28233), Dsim_GD10633 (Dsimw501_GD10633), Dsim_GD19500 (Dsimw501_GD19500), Dsim_GD18822 (Dsimw501_GD18822), Dsim_GD18821 (Dsimw501_GD18821), Dsim_GD18820 (Dsimw501_GD18820), Dsim_GD18818 (Dsimw501_GD18818), Dsim_GD18816 (Dsimw501_GD18816), Dsim_GD18815 (Dsimw501_GD18815), Dsim_GstD1 (Dsimw501_GD20577), Dsim_GD20579 (Dsimw501_GD20579), Dsim_GD10672 (Dsimw501_GD10672), Dsim_GD10673 (Dsimw501_GD10673); prostaglandin-H2 D-isomerase / glutathione transferase: Dsim_GD25495 (Dsimw501_GD25495).
- Aldophosphamide => Alcophosphamide. Aldophosphamide + NADH + H+ <=> Alcophosphamide + NAD+ (R08281, EC 1.1.1.1). Catalysed by alcohol dehydrogenase: Dsim_Adh (Dsimw501_GD23968); S-(hydroxymethyl)glutathione dehydrogenase / alcohol dehydrogenase: Dsim_GD20694 (Dsimw501_GD20694).
- Aldophosphamide => Carboxyphosphamide. Aldophosphamide + NAD+ + H2O <=> Carboxyphosphamide + NADH + H+ (R08282, EC 1.2.1.5). Catalysed by aldehyde dehydrogenase (NAD(P)+): Dsim_GD10252 (Dsimw501_GD10252).
- Aldophosphamide => Carboxyphosphamide. Aldophosphamide + NADP+ + H2O <=> Carboxyphosphamide + NADPH + H+ (R08283, EC 1.2.1.5). Catalysed by aldehyde dehydrogenase (NAD(P)+): Dsim_GD10252.
- 2-Phenyl-1,3-propanediol monocarbamate => 3-Carbamoyl-2-phenylpropionaldehyde. 2-Phenyl-1,3-propanediol monocarbamate + NAD+ <=> 3-Carbamoyl-2-phenylpropionaldehyde + NADH + H+ (R08306, EC 1.1.1.1). Catalysed by alcohol dehydrogenase: Dsim_Adh; S-(hydroxymethyl)glutathione dehydrogenase / alcohol dehydrogenase: Dsim_GD20694.
- 3-Carbamoyl-2-phenylpropionaldehyde => 3-Carbamoyl-2-phenylpropionic acid. 3-Carbamoyl-2-phenylpropionaldehyde + NAD+ + H2O <=> 3-Carbamoyl-2-phenylpropionic acid + NADH + H+ (R08307, EC 1.2.1.5). Catalysed by aldehyde dehydrogenase (NAD(P)+): Dsim_GD10252.
- 4-Hydroxy-5-phenyltetrahydro-1,3-oxazin-2-one => 5-Phenyl-1,3-oxazinane-2,4-dione. 4-Hydroxy-5-phenyltetrahydro-1,3-oxazin-2-one + NAD+ <=> 5-Phenyl-1,3-oxazinane-2,4-dione + NADH + H+ (R08310, EC 1.1.1.1). Catalysed by alcohol dehydrogenase: Dsim_Adh; S-(hydroxymethyl)glutathione dehydrogenase / alcohol dehydrogenase: Dsim_GD20694.

The pathway described above: Drug metabolism - cytochrome P450 - Drosophila simulans
KEGG pathway dsi00982
Class: Metabolism > Xenobiotics biodegradation and metabolism
